Menaquinone biosynthesis in Nostocoides japonicum T1-X7

Class: Quinol/quinone metabolism. Proteins placed by automatic annotation (unreviewed entries).

Sub-pathway: menaquinol from 1,4-dihydroxy-2-naphthoate
Step 1 of 2: 1,4-dihydroxy-2-naphthoate polyprenyltransferase (EC 2.5.1.74). Genes: menA (BN12_1640003, A0A077LTW4)
  an all-trans-polyprenyl diphosphate + 1,4-dihydroxy-2-naphthoate + H(+) = a 2-demethylmenaquinol + CO2 + diphosphate [RHEA:26478]
Step 2 of 2: demethylmenaquinone methyltransferase (EC 2.1.1.163). Genes: ubiE (BN12_1460004, A0A077LXW8)
  a 2-demethylmenaquinol + S-adenosyl-L-methionine = a menaquinol + S-adenosyl-L-homocysteine + H(+) [RHEA:42640]

Not placed at a step:
Member: o-succinylbenzoate synthase (EC 4.2.1.113). Genes: menC (BN12_1480004, A0A077LXS2)
  (1R,6R)-6-hydroxy-2-succinyl-cyclohexa-2,4-diene-1-carboxylate = 2-succinylbenzoate + H2O [RHEA:10196]
Member: 1,4-dihydroxy-2-naphthoyl-CoA synthase (EC 4.1.3.36). Genes: menB (BN12_1480008, A0A077LTG7)
  2-succinylbenzoyl-CoA + H(+) = 1,4-dihydroxy-2-naphthoyl-CoA + H2O [RHEA:26562]
